A KEGG organism pathway
Organism: Parabacteroides faecis (Prokaryotes > Bacteria > Bacteroidota > Parabacteroides)
Genes are placed on KEGG's reference pathway by orthology. The organism may not use every step.

[Reactions]
- 3-Hydroxyanthranilate => Cinnavalininate. 2 3-Hydroxyanthranilate + 4 Oxygen <=> Cinnavalininate + 2 Superoxide + 2 Hydrogen peroxide + 2 H+ (R02670, EC 1.11.1.6). Catalysed by catalase: NXY11_09745.
- 2-Oxoadipate => Glutaryl-CoA. 2-Oxoadipate + CoA + NAD+ <=> Glutaryl-CoA + CO2 + NADH + H+ (R01933, EC 1.2.1.-). Catalysed by dihydrolipoyl dehydrogenase: lpdA (NXY11_21620), lpdA (NXY11_07555); 2-oxoglutarate dehydrogenase E2 component (dihydrolipoamide succinyltransferase): NXY11_07565.

The pathway described above: Tryptophan metabolism - Parabacteroides faecis
KEGG pathway pfai00380
Class: Metabolism > Amino acid metabolism
